Clusters of the STRING functional association network
Organism: Nicotiana tabacum

Mixed, incl. Reticulon-like protein B17/18/21, and RNAse P Rpr2/Rpp21/SNM1 subunit domain: LOC107762619, LOC107767190, LOC107779483, LOC107782384, LOC107784192, LOC107787238, LOC107794957, LOC107802707, LOC107819397, LOC107824277, LOC107825650
Mixed, incl. ASX, DEUBAD domain, and Reticulon-like protein B17/18/21: LOC107762619, LOC107784192, LOC107787238, LOC107794957, LOC107802707, LOC107824277
Mixed, incl. RNAse P Rpr2/Rpp21/SNM1 subunit domain, and Reticulon-like protein B17/18/21: LOC107767190, LOC107779483, LOC107782384, LOC107819397, LOC107825650
Mixed, incl. Small ribosomal subunit rRNA binding, and PSRP-3/Ycf65 superfamily: LOC107761075, LOC107762951, LOC107764062, LOC107767513, LOC107769143, LOC107768964, LOC107769782, LOC107771278, LOC107773519, LOC107775341, LOC107776799, LOC107783393, LOC107793852, LOC107794053, LOC107794717, LOC107796443, LOC107796488, LOC107797818, LOC107797860, LOC107798186, LOC107799289, LOC107800017, LOC107800177, LOC107803170, LOC107804469, LOC107805834, LOC107809209, LOC107809317, LOC107812256, LOC107812357, LOC107813387, LOC107813962, LOC107815096, LOC107819218, LOC107819499, LOC107822371, LOC107826535, LOC107830818, LOC107831989, LOC107832268
Mixed, incl. Asx homology domain, and SAWADEE domain: LOC107786208, LOC107808906, LOC107820119, LOC107829697, LOC107831798
Mixed, incl. Small ribosomal subunit rRNA binding, and 30S ribosomal protein: LOC107761075, LOC107762951, LOC107764062, LOC107767513, LOC107769143, LOC107768964, LOC107769782, LOC107775341, LOC107776799, LOC107783393, LOC107793852, LOC107794053, LOC107794717, LOC107796443, LOC107797818, LOC107797860, LOC107798186, LOC107799289, LOC107800017, LOC107804469, LOC107805834, LOC107809209, LOC107809317, LOC107812256, LOC107812357, LOC107813387, LOC107815096, LOC107819218, LOC107819499, LOC107822371, LOC107826535, LOC107832268
Mostly uncharacterized, incl. Ubiquitin-conjugating enzyme E2-binding protein, and Filamin/ABP280 repeat-like: LOC107771164, LOC107772978, LOC107778093, LOC107785312, LOC107786622, LOC107789114, LOC107801541, LOC107803254, LOC107813096, LOC107826013, LOC107829274
Mixed, incl. Ubiquitin-conjugating enzyme E2-binding protein, and Transmembrane protein At4g13530-like: LOC107771164, LOC107786622, LOC107789114, LOC107803254, LOC107826013, LOC107829274
Mixed, incl. Plastid translation, and Ribosomal protein S6, plastid/chloroplast: LOC107761075, LOC107764062, LOC107767513, LOC107769143, LOC107768964, LOC107769782, LOC107775341, LOC107776799, LOC107783393, LOC107793852, LOC107794053, LOC107794717, LOC107796443, LOC107797818, LOC107797860, LOC107798186, LOC107799289, LOC107800017, LOC107804469, LOC107805834, LOC107813387, LOC107815096, LOC107819218, LOC107819499, LOC107826535, LOC107832268
Mixed, incl. Putative lipid-transfer protein DIR1-like, and Senescence regulator: LOC107773741, LOC107786906, LOC107790246, LOC107804586, NtDC1B
Mostly uncharacterized, incl. SAWADEE domain, and WIYLD domain: LOC107770484, LOC107771664, LOC107783304, LOC107788109, LOC107792138, LOC107799891, LOC107804410, LOC107817835, LOC107824841, LOC107827988, LOC107832473
Mixed, incl. SAWADEE domain, and WIYLD domain: LOC107770484, LOC107783304, LOC107788109, LOC107799891, LOC107817835, LOC107827988
Mixed, incl. 30S ribosomal protein, and 50S ribosomal protein 5, chloroplastic: LOC107761075, LOC107764062, LOC107769143, LOC107775341, LOC107783393, LOC107793852, LOC107794053, LOC107794717, LOC107796443, LOC107797860, LOC107798186, LOC107799289, LOC107800017, LOC107804469, LOC107805834, LOC107815096, LOC107819218, LOC107819499, LOC107832268
Mixed, incl. Ribosome hibernation promoting factor/RaiA, and 50S ribosomal protein 5, chloroplastic: LOC107764062, LOC107769143, LOC107775341, LOC107783393, LOC107794053, LOC107797860, LOC107798186, LOC107800017, LOC107804469, LOC107815096, LOC107819218, LOC107819499
Mixed, incl. Mitochondrial import receptor subunit TOM7, and Uncharacterised conserved protein UCP031277: DRP, LOC107761011, LOC107764284, LOC107770905, LOC107777509, LOC107783167, LOC107784958, LOC107790667, LOC107794440, LOC107795240, LOC107796385, LOC107802009, LOC107806591, LOC107807112, LOC107808272, LOC107811153, LOC107813195, LOC107813697, LOC107830296, LOC107831225
Mixed, incl. Mitochondrial import receptor subunit TOM7, and Uncharacterised conserved protein UCP031277: DRP, LOC107761011, LOC107777509, LOC107783167, LOC107784958, LOC107794440, LOC107795240, LOC107796385, LOC107802009, LOC107806591, LOC107807112, LOC107808272, LOC107811153, LOC107813195, LOC107813697
Mixed, incl. Uncharacterised conserved protein UCP031277, and Mitochondrial import receptor subunit TOM7: DRP, LOC107761011, LOC107783167, LOC107802009, LOC107808272, LOC107813195
Mixed, incl. Mitochondrial import receptor subunit TOM7, and Dynamin GTPase effector domain: LOC107777509, LOC107784958, LOC107795240, LOC107807112, LOC107811153, LOC107813697
Mixed, incl. Ribosome hibernation promoting factor/RaiA, and 50S ribosomal protein 5, chloroplastic: LOC107764062, LOC107783393, LOC107797860, LOC107815096, LOC107819499
Putative F-box protein At1g67623-like, and KIP1-like protein: LOC107764284, LOC107770905, LOC107790667, LOC107830296, LOC107831225
CPSF6/7 family, and GET complex: LOC107772507, LOC107778073, LOC107780901, LOC107787734, LOC107788740, LOC107801425, LOC107805889, LOC107808695, LOC107809000, LOC107810497, LOC107819894
Mixed, incl. GET complex, and Negative regulation of protein catabolic process: LOC107778073, LOC107780901, LOC107787734, LOC107788740, LOC107805889, LOC107810497
CPSF6/7 family: LOC107772507, LOC107801425, LOC107808695, LOC107809000, LOC107819894
Mostly uncharacterized, incl. Arabinosyltransferase activity, and Arv1 protein: LOC107760942, LOC107765390, LOC107765380, LOC107767883, LOC107770338, LOC107772136, LOC107773428, LOC107774047, LOC107775621, LOC107776806, LOC107777142, LOC107777269, LOC107778747, LOC107789188, LOC107791305, LOC107793836, LOC107802044, LOC107804947, LOC107807201, LOC107807200, LOC107807239, LOC107811787, LOC107812621, LOC107813447, LOC107815776, LOC107817554, LOC107819294, LOC107821740, LOC107822400, LOC107827341, LOC107827670, LOC107828420, LOC107828417, LOC107831147, LOC107831987, LOC107832688, LOC107832689
Mixed, incl. Arabinosyltransferase activity, and WAT1-related protein: LOC107760942, LOC107765390, LOC107765380, LOC107770338, LOC107774047, LOC107775621, LOC107777142, LOC107789188, LOC107791305, LOC107793836, LOC107802044, LOC107804947, LOC107807201, LOC107807200, LOC107811787, LOC107817554, LOC107822400, LOC107827341, LOC107828420, LOC107828417, LOC107831147, LOC107831987, LOC107832688
Mixed, incl. Arabinosyltransferase activity, and Late embryogenesis abundant protein: LOC107760942, LOC107765390, LOC107765380, LOC107775621, LOC107777142, LOC107789188, LOC107791305, LOC107804947, LOC107807201, LOC107807200, LOC107811787, LOC107817554, LOC107822400, LOC107827341, LOC107828417, LOC107831147, LOC107832688
Mixed, incl. Arabinosyltransferase activity, and Late embryogenesis abundant protein: LOC107760942, LOC107765380, LOC107775621, LOC107777142, LOC107789188, LOC107791305, LOC107804947, LOC107807200, LOC107811787, LOC107822400, LOC107827341, LOC107831147
Mixed, incl. Late embryogenesis abundant protein, and Organelle disassembly: LOC107760942, LOC107789188, LOC107791305, LOC107804947, LOC107811787, LOC107822400, LOC107827341
Mixed, incl. Arv1 protein, and Transmembrane protein TqsA-like: LOC107767883, LOC107772136, LOC107773428, LOC107776806, LOC107807239, LOC107821740, LOC107827670
Mostly uncharacterized, incl. Protein POLAR-like, and Senescence regulator: LOC107764520, LOC107764626, LOC107764797, LOC107766427, LOC107769158, LOC107770467, LOC107778124, LOC107779060, LOC107780206, LOC107781900, LOC107783727, LOC107784174, LOC107784582, LOC107785338, LOC107795067, LOC107798943, LOC107800183, LOC107801656, LOC107801710, LOC107803157, LOC107803578, LOC107807535, LOC107808151, LOC107809362, LOC107811802, LOC107813754, LOC107814275, LOC107815919, LOC107816178, LOC107817160, LOC107818375, LOC107820621, LOC107824167, LOC107827508, LOC107829110
Mixed, incl. Protein POLAR-like, and Senescence regulator: LOC107764520, LOC107766427, LOC107778124, LOC107780206, LOC107784174, LOC107784582, LOC107785338, LOC107809362, LOC107811802, LOC107813754, LOC107814275, LOC107815919, LOC107816178, LOC107817160, LOC107818375, LOC107820621, LOC107824167, LOC107827508
Mixed, incl. Protein POLAR-like, and Protein of unknown function (DUF295): LOC107764520, LOC107780206, LOC107784174, LOC107784582, LOC107785338, LOC107813754, LOC107814275, LOC107815919, LOC107816178, LOC107817160, LOC107818375, LOC107824167, LOC107827508
Mixed, incl. Protein POLAR-like, and Senescence regulator: LOC107784174, LOC107784582, LOC107785338, LOC107814275, LOC107816178, LOC107817160, LOC107818375, LOC107824167
Protein of unknown function (DUF295), and Seed dormancy control: LOC107764520, LOC107780206, LOC107813754, LOC107815919, LOC107827508
Mixed, incl. MT-associated protein TORTIFOLIA1/SPIRAL2-like, and B3 domain-containing transcription factor LEC2-like: LOC107766427, LOC107778124, LOC107809362, LOC107811802, LOC107820621
Mostly uncharacterized, incl. GAGA binding protein-like family, and Epidermal patterning factor proteins: LOC107764626, LOC107769158, LOC107770467, LOC107781900, LOC107783727, LOC107795067, LOC107798943, LOC107800183, LOC107801710, LOC107803157, LOC107803578, LOC107807535, LOC107808151, LOC107829110
Mixed, incl. Zinc finger protein 3-like, and MYB-CC type transcription factor, LHEQLE-containing domain: LOC107764626, LOC107795067, LOC107803157, LOC107803578, LOC107829110
Mixed, incl. GAGA binding protein-like family, and Epidermal patterning factor proteins: LOC107769158, LOC107770467, LOC107783727, LOC107798943, LOC107800183, LOC107807535
GRAS domain family, and GDSL lipase/esterase-like, plant: LOC107763465, LOC107771967, LOC107777528, LOC107780207, LOC107822408
Mixed, incl. Structural constituent of cell wall, and Anaerobic respiration: LOC107759023, LOC107760029, LOC107761084, LOC107761515, LOC107765699, LOC107766549, LOC107766703, LOC107769480, LOC107772915, LOC107773916, LOC107781454, LOC107784281, LOC107786890, LOC107787373, LOC107788417, LOC107790768, LOC107792779, LOC107793818, LOC107795935, LOC107796491, LOC107801628, LOC107803641, LOC107805340, LOC107809368, LOC107810426, LOC107812651, LOC107815825, LOC107818931, LOC107819196, LOC107823659, LOC107827084, LOC107827835, LOC107828646, LOC107831569, LOC107831941
